A KEGG organism pathway
Organism: Hetaerina americana (American ruby spot damselfly) (Eukaryotes > Animals > Insects > other Insecta)
Genes are placed on KEGG's reference pathway by orthology. The organism may not use every step.

## Interactions and regulation (reference wiring, genes placed by orthology)
- Key: -> activation, -| inhibition, => induced expression, =| repressed expression, --- binding, -+- dissociation, ..> indirect effect, -/- lost interaction, ... state change.
- arm is linked to alpha-Cat (relation type not given)
- Src64B -> 139691216 [CTTN]/139694739 [CTTN]; 139694848 [PTK2]
- 139691216 [CTTN]/139694739 [CTTN] -> shi
- 139687530 [ITGB1]/139691779 [ITGB1] -> Ilk
- Ilk phosphorylates Pax
- Pax -> 139690954 [ACTB_G1] group (139690954 [ACTB_G1], 139695607 [ACTB_G1], 139695611 [ACTB_G1], 139696231 [ACTB_G1], 139696358 [ACTB_G1])
- Pi3K92E/139685694 [PIK3R1_2_3]/139689837 [PIK3R1_2_3] -> Cdc42/139692391 [CDC42]/139696520 [CDC42]
- Cdc42/139692391 [CDC42]/139696520 [CDC42] -> 139697381 [WASL]
- 139697381 [WASL] -> Arp2 group (Arp2, Arp3, Arpc5, Arpc4, Arpc1, Arpc2, 139693814 [ARPC3])
- Arp2 group -> 139690954 [ACTB_G1] group
- Crk -> mbc
- mbc -> Rac1/Mtl/139689842 [RAC1]
- Ced-12 -> mbc
- 139685752 [RHOA]/139691161 [RHOA] -> 139690954 [ACTB_G1] group
- Vinc -> 139690954 [ACTB_G1] group

## Genes
- arm (139693271): (RefSeq) armadillo segment polarity protein isoform X1 [K02105]
- alpha-Cat (139693610): (RefSeq) catenin alpha isoform X1 [K05691]
- 139685694: phosphatidylinositol 3-kinase regulatory subunit alpha-like isoform X1 [K02649]
- 139689837: phosphatidylinositol 3-kinase regulatory subunit gamma-like [K02649]
- Pi3K92E (139691792): (RefSeq) phosphatidylinositol 4,5-bisphosphate 3-kinase catalytic subunit delta isoform [K00922; EC 2.7.1.153]
- Crk (139687868): (RefSeq) adapter molecule Crk [K04438]
- mbc (139691414): (RefSeq) dedicator of cytokinesis protein 1 isoform X1 [K13708]
- 139692391: cdc42 homolog [K04393]
- Cdc42 (139696195): (RefSeq) cdc42 homolog [K04393]
- 139696520: uncharacterized protein [K04393]
- Rac1 (139688620): (RefSeq) ras-related protein Rac1 [K04392]
- 139689842: ras-like GTP-binding protein RhoL [K04392]
- Mtl (139696432): (RefSeq) ras-related C3 botulinum toxin substrate 1 [K04392]
- 139697381: actin nucleation-promoting factor WASL-like [K23612]
- Arp2 (139695194): (RefSeq) actin-related protein 2 isoform X1 [K17260]
- Arp3 (139692176): (RefSeq) actin-related protein 3 [K18584]
- Arpc1 (139693577): (RefSeq) actin-related protein 2/3 complex subunit 1A-B [K05757]
- Arpc2 (139687927): (RefSeq) actin-related protein 2/3 complex subunit 2 [K05758]
- 139693814: actin-related protein 2/3 complex subunit 3-like [K05756]
- Arpc4 (139691567): (RefSeq) actin-related protein 2/3 complex subunit 4 [K05755]
- Arpc5 (139688275): (RefSeq) actin-related protein 2/3 complex subunit 5-A [K05754]
- 139690954: actin-5C [K05692]
- 139695607: actin, muscle [K05692]
- 139695611: actin, muscle [K05692]
- 139696231: actin-5C-like [K05692]
- 139696358: actin-5C-like [K05692]
- Septin1 (139694045): (RefSeq) septin-1 [K16942]
- Septin2 (139698099): (RefSeq) septin-2 [K16939]
- Cbl (139695499): (RefSeq) E3 ubiquitin-protein ligase CBL [K04707; EC 2.3.2.27]
- shi (139688682): (RefSeq) dynamin isoform X1 [K01528; EC 3.6.5.5]
- Chc (139693954): (RefSeq) clathrin heavy chain isoform X1 [K04646]
- 139691216: src substrate cortactin-like isoform X1 [K06106]
- 139694739: src substrate cortactin-like [K06106]
- Src64B (139696374): (RefSeq) tyrosine-protein kinase Src64B [K05704; EC 2.7.10.2]
- 139694848: focal adhesion kinase 1-like [K05725; EC 2.7.10.2]
- Pax (139692443): (RefSeq) leupaxin isoform X1 [K05760]
- 139687530: integrin beta-PS-like [K05719]
- 139691779: integrin beta-PS-like isoform X1 [K05719]
- Ilk (139691950): (RefSeq) scaffold protein ILK [K06272; EC 2.7.11.1]
- PolZ2 (139686629): (RefSeq) mitotic spindle assembly checkpoint protein MAD2B [K13728]
- Ced-12 (139700050): (RefSeq) engulfment and cell motility protein 1 [K12366]
- 139685752: ras-like GTP-binding protein Rho1 isoform X1 [K04513]
- 139691161: ras-like GTP-binding protein Rho1 isoform X1 [K04513]
- Vinc (139695514): (RefSeq) vinculin isoform X1 [K05700]

Name of this pathway: Bacterial invasion of epithelial cells - Hetaerina americana (American ruby spot damselfly)
KEGG pathway hamr05100
Class: Human Diseases > Infectious disease: bacterial

Many pathogenic bacteria can invade phagocytic and non-phagocytic cells and colonize them intracellularly, then become disseminated to other cells. Invasive bacteria induce their own uptake by non-phagocytic host cells (e.g. epithelial cells) using two mechanisms referred to as zipper model and trigger model. Listeria, Staphylococcus, Streptococcus, and Yersinia are examples of bacteria that enter using the zipper model. These bacteria express proteins on their surfaces that interact with cellular receptors, initiating signalling cascades that result in close apposition of the cellular membrane around the entering bacteria. Shigella and Salmonella are the examples of bacteria entering cells using the trigger model. These bacteria use type III secretion systems to inject protein effectors that interact with the actin cytoskeleton.
